Novobiocin biosynthesis - Capilliphycus salinus
KEGG pathway csau00401
Organism: Capilliphycus salinus (Prokaryotes > Bacteria > Cyanobacteriota > Capilliphycus)
Genes are placed on KEGG's reference pathway by orthology. The organism may not use every step.
Only part of this genome's gene assignments is listed here.
Class: Metabolism > Biosynthesis of other secondary metabolites

[Reactions]
L-Tyrosine <=> 3-(4-Hydroxyphenyl)pyruvate. L-Tyrosine + 2-Oxoglutarate <=> 3-(4-Hydroxyphenyl)pyruvate + L-Glutamate (R00734, EC 2.6.1.1). Catalysed by aspartate aminotransferase: ACL6C3_26645.
